Organism: Saccharopolyspora flava. Proteins placed by automatic annotation (unreviewed entries).

Sub-pathway: pyridoxine 5'-phosphate from D-erythrose 4-phosphate
Step 3 of 5: phosphoserine transaminase (EC 2.6.1.52). Genes: serC (SAMN05660874_01907, A0A1I6QUN4)
  O-phospho-L-serine + 2-oxoglutarate = 3-phosphooxypyruvate + L-glutamate [RHEA:14329]
  4-(phosphooxy)-L-threonine + 2-oxoglutarate = (R)-3-hydroxy-2-oxo-4-phosphooxybutanoate + L-glutamate [RHEA:16573]

Pathway: pyridoxine 5'-phosphate biosynthesis (cofactor biosynthesis) in Saccharopolyspora flava.
